Valine, leucine and isoleucine degradation in unclassified Bacteroidales (metagenomic species pangenome msp_0987)
Subsystem of Gut microbiome atlas model msp_0987, a genome-scale metabolic model of unclassified Bacteroidales (metagenomic species pangenome msp_0987). It holds 6 reactions.
The model file names no subsystems; reactions are grouped by the subsystem or pathway that their identifiers have in BiGG, VMH, KEGG or MetaCyc, so a group may be only a fragment of its pathway.

reaction | equation | compartment | EC | gene rule | PMID
L-Leucine:2-oxoglutarate aminotransferase | 2-Oxoglutarate + L-Leucine ⇌ L-Glutamate + 4MOP | cytosol | 2.6.1.42, 2.6.1.6, 2.6.1.67 | - | -
L-Valine:2-oxoglutarate aminotransferase | 2-Oxoglutarate + L-Valine ⇌ L-Glutamate + 3-Methyl-2-oxobutanoate | cytosol | 2.6.1.42, 2.6.1.6 | - | -
L-Isoleucine:2-oxoglutarate aminotransferase | 2-Oxoglutarate + L-Isoleucine ⇌ L-Glutamate + 3MOP | cytosol | 2.6.1.42 | - | -
Propanoyl-CoA:carbon-dioxide ligase (ADP-forming) | ATP + Propionyl-CoA + H2CO3 → ADP + Phosphate + H+ + D-methylmalonyl-CoA | cytosol | 6.4.1.3 | - | -
(S)-Methylmalonate semialdehyde:NAD+ oxidoreductase | H2O + NAD + 3-Oxo-2-methylpropanoate → NADH + 2 H+ + Methylmalonate | cytosol | 1.2.1.3 | - | -
3-Methylcrotonoyl-CoA:carbon-dioxide ligase (ADP-forming) | ATP + H2CO3 + Dimethylacryloyl-CoA ⇌ ADP + Phosphate + H+ + 3-Methylglutaconyl-CoA | cytosol | 6.4.1.4 | - | -